UMP biosynthesis via de novo pathway in Leptospira fainei serovar Hurstbridge str. BUT 6

Class: Pyrimidine metabolism. Proteins placed by automatic annotation (unreviewed entries).

Sub-pathway: (S)-dihydroorotate from bicarbonate
Step 1 of 3: carbamoyl-phosphate synthase (glutamine-hydrolyzing) (EC 6.3.5.5); glutaminase (EC 3.5.1.2). Genes: carA (LEP1GSC058_1291, S3W8J9)
  hydrogencarbonate + L-glutamine + 2 ATP + H2O = carbamoyl phosphate + L-glutamate + 2 ADP + phosphate + 2 H(+) [RHEA:18633]
  L-glutamine + H2O = L-glutamate + NH4(+) [RHEA:15889]
Step 1 of 3: carbamoyl-phosphate synthase (glutamine-hydrolyzing) (EC 6.3.5.5); carbamoyl-phosphate synthase (ammonia) (EC 6.3.4.16). Genes: carB (LEP1GSC058_2397, S3UWG9)
  hydrogencarbonate + L-glutamine + 2 ATP + H2O = carbamoyl phosphate + L-glutamate + 2 ADP + phosphate + 2 H(+) [RHEA:18633]
  hydrogencarbonate + NH4(+) + 2 ATP = carbamoyl phosphate + 2 ADP + phosphate + 2 H(+) [RHEA:18029]
Step 2 of 3: aspartate carbamoyltransferase (EC 2.1.3.2). Genes: pyrB (LEP1GSC058_4097, S3UXH3)
  carbamoyl phosphate + L-aspartate = N-carbamoyl-L-aspartate + phosphate + H(+) [RHEA:20013]

Sub-pathway: orotate from (S)-dihydroorotate (quinone route)
Step 1 of 1: dihydroorotate dehydrogenase (quinone) (EC 1.3.5.2). Genes: pyrD (LEP1GSC058_3317, S3UYZ8)
  (S)-dihydroorotate + a quinone = orotate + a quinol [RHEA:30187]

Sub-pathway: UMP from orotate
Step 1 of 2: orotate phosphoribosyltransferase (EC 2.4.2.10). Genes: pyrE (LEP1GSC058_1773, S3UW44)
  orotidine 5'-phosphate + diphosphate = orotate + 5-phospho-alpha-D-ribose 1-diphosphate [RHEA:10380]
Step 2 of 2: orotidine-5'-phosphate decarboxylase (EC 4.1.1.23). Genes: pyrF (LEP1GSC058_0227, S3VW89)
  orotidine 5'-phosphate + H(+) = UMP + CO2 [RHEA:11596]
